Hydrogen sulfide biosynthesis in Sandaracinus amylolyticus

Class: Sulfur metabolism. Proteins placed by automatic annotation (unreviewed entries).

Sub-pathway: sulfite from sulfate
Step 1 of 3: sulfate adenylyltransferase (EC 2.7.7.4). Genes: cysN (DB32_006231, A0A0F6YM64)
  sulfate + ATP + H(+) = adenosine 5'-phosphosulfate + diphosphate [RHEA:18133]
Step 2 of 3: adenylyl-sulfate kinase (EC 2.7.1.25). Genes: cysC (DB32_004541, A0A0F6W4S3)
  adenosine 5'-phosphosulfate + ATP = 3'-phosphoadenylyl sulfate + ADP + H(+) [RHEA:24152]
Step 3 of 3: phosphoadenylyl-sulfate reductase (thioredoxin) (EC 1.8.4.8). Genes: cysH (DB32_003824, A0A0F6W3Q9)
  [thioredoxin]-disulfide + sulfite + adenosine 3',5'-bisphosphate + 2 H(+) = [thioredoxin]-dithiol + 3'-phosphoadenylyl sulfate [RHEA:11724]
